One subsystem of EMBL GEMs Streptomyces pristinaespiralis HCCB 10218, a genome-scale metabolic model of Streptomyces pristinaespiralis HCCB 10218: 10 reactions and 8 genes.
The model file names no subsystems; reactions are grouped by the subsystem or pathway that their identifiers have in BiGG, VMH, KEGG or MetaCyc, so a group may be only a fragment of its pathway.

- H+ + NADPH + O2 + Stearoyl-CoA (n-C18:0CoA) -> 2 H2O + NADP+ + Octadecenoyl-CoA (n-C18:1CoA) in the cytosol. Stearoyl CoA desaturase  n C180CoA   n C181CoA (EC 1.14.19.1), encoded by H3L99_RS31700 [WP_005309074_1].
- ATP + 9 CoA + 7 FAD + 8 H2O + 8 NAD+ + Octadecenoate (n-C18:1) -> 9 Acetyl-CoA + AMP + 7 FADH2 + 8 H+ + 8 NADH + Diphosphate in the cytosol. FAO10, encoded by H3L99_RS31765 [WP_005309045_1] and H3L99_RS31760 [WP_005309047_1] and H3L99_RS24530 [WP_005311801_1] and H3L99_RS06965 [WP_053557498_1].
- ATP + 8 CoA + 6 FAD + 7 H2O + Hexadecenoate (n-C16:1) + 7 NAD+ -> 8 Acetyl-CoA + AMP + 6 FADH2 + 7 H+ + 7 NADH + Diphosphate in the cytosol. FAO11, encoded by H3L99_RS31765 [WP_005309045_1] and H3L99_RS31760 [WP_005309047_1] and H3L99_RS24530 [WP_005311801_1] and H3L99_RS06965 [WP_053557498_1].
- ATP + 8 CoA + 7 FAD + 7 H2O + Hexadecanoate (n-C16:0) + 7 NAD+ -> 8 Acetyl-CoA + AMP + 7 FADH2 + 7 H+ + 7 NADH + Diphosphate in the cytosol. Fatty acid oxidation (n-C16:0), encoded by H3L99_RS31765 [WP_005309045_1] and H3L99_RS31760 [WP_005309047_1] and H3L99_RS24530 [WP_005311801_1] and H3L99_RS06965 [WP_053557498_1].
- ATP + 9 CoA + 8 FAD + 8 H2O + 8 NAD+ + Octadecanoate (n-C18:0) -> 9 Acetyl-CoA + AMP + 8 FADH2 + 8 H+ + 8 NADH + Diphosphate in the cytosol. Fatty acid oxidation (octadecanoate), encoded by H3L99_RS31765 [WP_005309045_1] and H3L99_RS31760 [WP_005309047_1] and H3L99_RS24530 [WP_005311801_1] and H3L99_RS06965 [WP_053557498_1].
- Dodecanoate (n-C12:0) + 3 H+ + Malonyl-CoA + 2 NADPH -> CO2 + CoA + H2O + 2 NADP+ + Tetradecanoate (n-C14:0) in the cytosol. Fatty acid synthase  n C140 (EC 2.3.1.85), encoded by H3L99_RS11440 [WP_005318094_1].
- ATP + 7 CoA + 6 FAD + 6 H2O + 6 NAD+ + Tetradecanoate (n-C14:0) -> 7 Acetyl-CoA + AMP + 6 FADH2 + 6 H+ + 6 NADH + Diphosphate in the cytosol. Fatty acid oxidation (tetradecanoate), encoded by H3L99_RS31765 [WP_005309045_1] and H3L99_RS31760 [WP_005309047_1] and H3L99_RS24530 [WP_005311801_1] and H3L99_RS06965 [WP_053557498_1].
- 3 H+ + Malonyl-CoA + 2 NADPH + Octadecanoate (n-C18:0) -> CO2 + CoA + H2O + 2 NADP+ + Arachidic acid in the cytosol. FAS200, no gene assigned.
- H+ + Malonyl-CoA -> Acetyl-CoA + CO2 in the cytosol. Malonyl-CoA Decarboxylase cytoplasmic (EC 4.1.1.9), encoded by WP_078535240.1.
- H2O + Phosphatidyl 1D myo inositol -> 1,2-Diacyl-sn-glycerol (dihexadecanoyl, n-C16:0) + H+ + 1D-myo-Inositol 1-phosphate in the cytosol. PLCD, encoded by H3L99_RS25140 [WP_005311557_1].

Genes: H3L99_RS31700, H3L99_RS31765, H3L99_RS31760, H3L99_RS24530, H3L99_RS06965, H3L99_RS11440, WP_078535240.1, H3L99_RS25140

Subsystem: Fatty Acid Metabolism